(R)-mevalonate biosynthesis in Magnaporthiopsis poae ATCC 64411

Class: Metabolic intermediate biosynthesis. Proteins placed by automatic annotation (unreviewed entries).

Sub-pathway: (R)-mevalonate from acetyl-CoA
Step 3 of 3: hydroxymethylglutaryl-CoA reductase (NADPH) (EC 1.1.1.34). Genes: MAPG_01173 (A0A0C4DN01)
  (R)-mevalonate + 2 NADP(+) + CoA = (3S)-3-hydroxy-3-methylglutaryl-CoA + 2 NADPH + 2 H(+) [RHEA:15989]
